Organism: Ancylostoma ceylanicum. Proteins placed by automatic annotation (unreviewed entries).

Member: tRNA (guanine(46)-N(7))-methyltransferase (EC 2.1.1.33). Genes: Acey_s0035.g3143 (Y032_0035g3143, A0A016UMM6)
  guanosine(46) in tRNA + S-adenosyl-L-methionine = N(7)-methylguanosine(46) in tRNA + S-adenosyl-L-homocysteine [RHEA:42708]
Other members. Genes: Acey_s0266.g695 (Y032_0266g695, A0A016S9B2)

Pathway: N(7)-methylguanine-tRNA biosynthesis (trna modification) in Ancylostoma ceylanicum.
